Protoporphyrin-IX biosynthesis in Paenibacillus lautus

Class: Porphyrin-containing compound metabolism. Proteins placed by automatic annotation (unreviewed entries).

Sub-pathway: 5-aminolevulinate from L-glutamyl-tRNA(Glu)
Step 1 of 2: glutamyl-tRNA reductase (EC 1.2.1.70). Genes: hemA (D5F53_22140, A0A2A5LIW0)
  (S)-4-amino-5-oxopentanoate + tRNA(Glu) + NADP(+) = L-glutamyl-tRNA(Glu) + NADPH + H(+) [RHEA:12344]
Step 2 of 2: glutamate-1-semialdehyde 2,1-aminomutase (EC 5.4.3.8). Genes: hemL (D5F53_25190, A0A385TPK7), hemL (D5F53_22110, A0A385TQ45)
  (S)-4-amino-5-oxopentanoate = 5-aminolevulinate [RHEA:14265]

Sub-pathway: coproporphyrinogen-III from 5-aminolevulinate
Step 1 of 4: porphobilinogen synthase (EC 4.2.1.24). Genes: D5F53_22115 (A0A385TU05)
  2 5-aminolevulinate = porphobilinogen + 2 H2O + H(+) [RHEA:24064]
Step 4 of 4: uroporphyrinogen decarboxylase (EC 4.1.1.37). Genes: hemE (D5F53_07065, A0A385THB4)
  uroporphyrinogen III + 4 H(+) = coproporphyrinogen III + 4 CO2 [RHEA:19865]
